# Benzoate degradation - Glaesserella parasuis SH0165
KEGG pathway hap00362
Organism: Glaesserella parasuis SH0165 (Prokaryotes > Bacteria > other Gammaproteobacteria > Glaesserella)
The steps and any description are KEGG's general ones. This genome's genes are matched to them by orthology.
Class: Metabolism > Xenobiotics biodegradation and metabolism

[Reactions]
  Cyclohexane-1-carboxylate => trans-4-Hydroxycyclohexanecarboxylate. Cyclohexane-1-carboxylate + 2 Reduced ferredoxin + Oxygen + 2 H+ <=> trans-4-Hydroxycyclohexanecarboxylate + 2 Oxidized ferredoxin + H2O (R13327, EC 1.14.15.40). Catalysed by ferredoxin, 2Fe-2S: fdx (HAPS_0060).
  3-Oxoadipyl-CoA => Succinyl-CoA + Acetyl-CoA. Succinyl-CoA + Acetyl-CoA <=> CoA + 3-Oxoadipyl-CoA (R00829, EC 2.3.1.16). Catalysed by acetyl-CoA acyltransferase: fadI (HAPS_0677).
  3-Hydroxypimeloyl-CoA => 3-Oxopimeloyl-CoA. 3-Hydroxypimeloyl-CoA + NAD+ <=> 3-Oxopimeloyl-CoA + NADH + H+ (R05305, EC 1.1.1.35). Catalysed by 3-hydroxyacyl-CoA dehydrogenase / enoyl-CoA hydratase / 3-hydroxybutyryl-CoA epimerase: fadJ (HAPS_0676).
  3-Oxopimeloyl-CoA => Glutaryl-CoA. 3-Oxopimeloyl-CoA + CoA <=> Glutaryl-CoA + Acetyl-CoA (R05586, EC 2.3.1.16). Catalysed by acetyl-CoA acyltransferase: fadI.
  Crotonoyl-CoA => (S)-3-Hydroxybutanoyl-CoA. (S)-3-Hydroxybutanoyl-CoA <=> Crotonoyl-CoA + H2O (R03026, EC 4.2.1.17). Catalysed by 3-hydroxyacyl-CoA dehydrogenase / enoyl-CoA hydratase / 3-hydroxybutyryl-CoA epimerase: fadJ.
  Acetoacetyl-CoA => Acetyl-CoA. 2 Acetyl-CoA <=> CoA + Acetoacetyl-CoA (R00238, EC 2.3.1.16). Catalysed by acetyl-CoA acyltransferase: fadI.
